Flavobacteria_sp._BBFL7_SEED_model (yw595/SEED): Pyrimidine metabolism
Organism: Flavobacteria bacterium BBFL7
44 reactions and 40 genes.
The model file names no subsystems; reactions are grouped by the subsystem or pathway that their identifiers have in BiGG, VMH, KEGG or MetaCyc, so a group may be only a fragment of its pathway.

- H2O + UppppU → UTP + UMP in the cytosol. P1,P4-Bis(5'-nucleosyl)-tetraphosphate nucleotidohydrolase (EC 3.6.1.17), encoded by peg.1691.
- H2O + UTP → PPi + UMP in the cytosol. Uridine triphosphate pyrophosphohydrolase (EC 3.6.1.8), encoded by peg.1345.
- H2O + UMP → Phosphate + H+ + Uridine in the cytosol. Uridine 5'-monophosphate phosphohydrolase (EC 3.1.3.5), encoded by peg.1381 and peg.1382.
- ATP + Uridine ⇌ ADP + UMP in the cytosol. ATP:uridine 5'-phosphotransferase (EC 2.7.1.48), encoded by peg.252.
- ATP + UMP ⇌ ADP + UDP in the cytosol. ATP:nucleoside-phosphate phosphotransferase (EC 2.7.4.4), encoded by peg.1992.
- ITP + Uridine ⇌ IDP + UMP in the cytosol. ITP:uridine 5'-phosphotransferase (EC 2.7.1.48), encoded by peg.252.
- ITP + Cytidine ⇌ CMP + IDP in the cytosol. ITP:cytidine 5'-phosphotransferase (EC 2.7.1.48), encoded by peg.145.
- GTP + Uridine ⇌ GDP + UMP in the cytosol. GTP:uridine 5'-phosphotransferase (EC 2.7.1.48), encoded by peg.252.
- UTP + Cytidine ⇌ UDP + CMP in the cytosol. UTP:cytidine 5'-phosphotransferase (EC 2.7.1.48), encoded by peg.252.
- ATP + NH3 + UTP ⇌ ADP + Phosphate + CTP + 2 H+ in the cytosol. UTP:ammonia ligase(ADP-forming) (EC 6.3.4.2), encoded by peg.1285.
- ATP + CDP ⇌ ADP + CTP in the cytosol. ATP:nucleoside-diphosphate phosphatransferase (EC 2.7.4.6), encoded by peg.230.
- H2O + ATP + L-Glutamine + UTP → ADP + Phosphate + L-Glutamate + CTP + 2 H+ in the cytosol. UTP:ammonia ligase(ADP-forming) (EC 6.3.4.2), encoded by peg.1285.
- ATP + UDP ⇌ ADP + UTP in the cytosol. ATP:nucleoside-diphosphate phosphatransferase (EC 2.7.4.6), encoded by peg.230.
- ATP + CMP ⇌ ADP + CDP in the cytosol. ATP:CMP phosphotransferase (EC 2.7.4.14, 2.7.4.25), encoded by peg.145.
- CDP + trdrd → H2O + dCDP + trdox in the cytosol. 2'-Deoxycytidine diphosphate:oxidized-thioredoxin 2'-oxidoreductase (EC 1.17.4.1), encoded by peg.2675 and peg.2676.
- ATP + dCDP ⇌ ADP + dCTP in the cytosol. ATP:nucleoside-diphosphate phosphatransferase (EC 2.7.4.6), encoded by peg.230.
- ATP + dCMP ⇌ ADP + dCDP in the cytosol. ATP:CMP phosphotransferase (EC 2.7.4.14, 2.7.4.25), encoded by peg.145.
- NADPH + H+ + trdox ⇌ NADP + trdrd in the cytosol. TRDR (EC 1.8.1.9), encoded by (peg.2707) or (peg.1409) or (peg.893) or (peg.1924).
- UDP + trdrd → H2O + dUDP + trdox in the cytosol. 2'-Deoxyuridine 5'-diphosphate:oxidized-thioredoxin (EC 1.17.4.1), encoded by peg.2675 and peg.2676.
- ATP + dUDP ⇌ ADP + dUTP in the cytosol. ATP:nucleoside-diphosphate phosphatransferase (EC 2.7.4.6), encoded by peg.230.
- H2O + dUTP → PPi + dUMP in the cytosol. dUTP nucleotidohydrolase (EC 3.6.1.23), encoded by (peg.2257) or (peg.1345).
- 5-10-Methylenetetrahydrofolate + dUMP → dTMP + Dihydrofolate in the cytosol. 5,10-Methylenetetrahydrofolate:dUMP C-methyltransferase (EC 2.1.1.45), encoded by peg.1980.
- ATP + Thymidine ⇌ ADP + dTMP in the cytosol. ATP:thymidine 5'-phosphotransferase (EC 2.7.1.21), encoded by peg.2301.
- H2O + dTMP → Phosphate + H+ + Thymidine in the cytosol. Thymidylate 5'-phosphohydrolase (EC 3.1.3.5), encoded by peg.1381 and peg.1382.
- ATP + dTMP ⇌ ADP + dTDP in the cytosol. ATP:dTMP phosphotransferase (EC 2.7.4.9), encoded by AUTOCOMPLETION.
- ATP + dTDP ⇌ ADP + TTP in the cytosol. ATP:nucleoside-diphosphate phosphatransferase (EC 2.7.4.6), encoded by peg.230.
- ATP + Deoxyuridine ⇌ ADP + dUMP in the cytosol. ATP:deoxyuridine 5'-phosphotransferase (EC 2.7.1.21), encoded by peg.2301.
- H2O + dUMP → Phosphate + H+ + Deoxyuridine in the cytosol. 5'-nucleotidase (dUMP) (EC 3.1.3.5), encoded by (peg.1381 and peg.1382) or (peg.1680).
- Phosphate + H+ + Deoxyuridine ⇌ Uracil + deoxyribose-1-phosphate in the cytosol. deoxyuridine:orthophosphate 2-deoxy-D-ribosyltransferase (EC 2.4.2.1), encoded by (peg.1502) or (peg.50) or (peg.1939).
- Uracil + PRPP → PPi + UMP in the cytosol. UMP:pyrophosphate phosphoribosyltransferase (EC 2.4.2.9), encoded by peg.149.
- Uracil + ribose-5-phosphate ⇌ H2O + Pseudouridine 5'-phosphate in the cytosol. Uracil hydro-lyase (adding D-ribose 5-phosphate) (EC 4.2.1.70), encoded by (peg.1684 and peg.2740 and peg.361) or (peg.2176 and peg.2712) or (peg.2176 and peg.927) or (peg.1067 and peg.2176).
- ATP + dUMP ⇌ ADP + dUDP in the cytosol. ATP:dTMP phosphotransferase (EC 2.7.4.4), encoded by peg.1992.
- H2O + dCMP → Phosphate + H+ + Deoxycytidine in the cytosol. 2'-Deoxycytidine 5'-monophosphate phosphohydrolase (EC 3.1.3.5), encoded by peg.1381 and peg.1382.
- H2O + H+ + Deoxycytidine → NH3 + Deoxyuridine in the cytosol. Deoxycytidine aminohydrolase (EC 3.5.4.5), encoded by peg.2803.
- H2O + S-Dihydroorotate ⇌ H+ + N-Carbamoyl-L-aspartate in the cytosol. (S)-Dihydroorotate amidohydrolase (EC 3.5.2.3), encoded by (peg.2028) or (peg.85).
- O2 + S-Dihydroorotate → H2O2 + Orotate in the cytosol. (S)-Dihydroorotate:oxygen oxidoreductase (EC 1.3.3.1), encoded by peg.834.
- PRPP + Orotate → PPi + Orotidylic acid in the cytosol. Orotidine-5'-phosphate:pyrophosphate phosphoribosyltransferase (EC 2.4.2.10), encoded by peg.1692.
- H+ + Orotidylic acid → CO2 + UMP in the cytosol. Orotidine-5'-phosphate carboxy-lyase (EC 4.1.1.23), encoded by peg.616.
- H2O + 2 ATP + L-Glutamine + H2CO3 → 2 ADP + Phosphate + L-Glutamate + H+ + Carbamoylphosphate in the cytosol. Carbon-dioxide:L-glutamine amido-ligase (ADP-forming, (EC 6.3.5.5), encoded by peg.157 and peg.1640.
- L-Aspartate + Carbamoylphosphate → Phosphate + 2 H+ + N-Carbamoyl-L-aspartate in the cytosol. Carbamoyl-phosphate:L-aspartate carbamoyltransferase (EC 2.1.3.2), encoded by peg.150.
- H2O + CMP → Phosphate + H+ + Cytidine in the cytosol. Cytidine-5'-monophosphate phosphohydrolase (EC 3.1.3.5), encoded by peg.1381 and peg.1382.
- GTP + Cytidine ⇌ GDP + CMP in the cytosol. GTP:cytidine 5'-phosphotransferase (EC 2.7.1.48), encoded by peg.252.
- H2O + H+ + Cytidine → NH3 + Uridine in the cytosol. Cytidine aminohydrolase (EC 3.5.4.5), encoded by peg.2803.
- ATP + Cytidine ⇌ ADP + CMP in the cytosol. ATP:cytidine 5'-phosphotransferase (EC 2.7.1.48), encoded by peg.252.